Lipoprotein biosynthesis (N-acyl transfer) in Actinomyces massiliensis F0489

Class: Protein modification. Proteins placed by automatic annotation (unreviewed entries).

Member: apolipoprotein N-acyltransferase (EC 2.3.1.269). Genes: lnt (HMPREF1318_1026, J1H0J6)
  N-terminal S-1,2-diacyl-sn-glyceryl-L-cysteinyl-[lipoprotein] + a glycerophospholipid = N-acyl-S-1,2-diacyl-sn-glyceryl-L-cysteinyl-[lipoprotein] + a 2-acyl-sn-glycero-3-phospholipid + H(+) [RHEA:48228]
